Tetrahydrofolate biosynthesis in Alteromonas confluentis

Class: Cofactor biosynthesis. Proteins placed by automatic annotation (unreviewed entries).

Sub-pathway: 2-amino-4-hydroxy-6-hydroxymethyl-7,8-dihydropteridine diphosphate from 7,8-dihydroneopterin triphosphate
Step 3 of 4: dihydroneopterin aldolase (EC 4.1.2.25). Genes: BFC18_04940 (A0A1E7ZEW3)
  7,8-dihydroneopterin = 6-hydroxymethyl-7,8-dihydropterin + glycolaldehyde [RHEA:10540]

Sub-pathway: 7,8-dihydrofolate from 2-amino-4-hydroxy-6-hydroxymethyl-7,8-dihydropteridine diphosphate and 4-aminobenzoate
Step 1 of 2: dihydropteroate synthase (EC 2.5.1.15). Genes: BFC18_06665 (A0A1E7ZEB2)
  (7,8-dihydropterin-6-yl)methyl diphosphate + 4-aminobenzoate = 7,8-dihydropteroate + diphosphate [RHEA:19949]
Step 2 of 2: tetrahydrofolate synthase (EC 6.3.2.17); dihydrofolate synthase (EC 6.3.2.12). Genes: BFC18_11105 (A0A1E7ZBS9)
  (6S)-5,6,7,8-tetrahydrofolyl-(gamma-L-Glu)(n) + L-glutamate + ATP = (6S)-5,6,7,8-tetrahydrofolyl-(gamma-L-Glu)(n+1) + ADP + phosphate + H(+) [RHEA:10580]
  7,8-dihydropteroate + L-glutamate + ATP = 7,8-dihydrofolate + ADP + phosphate + H(+) [RHEA:23584]
  10-formyltetrahydrofolyl-(gamma-L-Glu)(n) + L-glutamate + ATP = 10-formyltetrahydrofolyl-(gamma-L-Glu)(n+1) + ADP + phosphate + H(+) [RHEA:51904]
  (6R)-5,10-methylenetetrahydrofolyl-(gamma-L-Glu)(n) + L-glutamate + ATP = (6R)-5,10-methylenetetrahydrofolyl-(gamma-L-Glu)(n+1) + ADP + phosphate + H(+) [RHEA:51912]

Sub-pathway: 5,6,7,8-tetrahydrofolate from 7,8-dihydrofolate
Step 1 of 1: dihydrofolate reductase (EC 1.5.1.3). Genes: BFC18_11965 (A0A1E7ZB24)
  (6S)-5,6,7,8-tetrahydrofolate + NADP(+) = 7,8-dihydrofolate + NADPH + H(+) [RHEA:15009]

Not placed at a step:
Other members. Genes: BFC18_15345 (A0A1E7Z8V3), BFC18_04945 (A0A1E7ZF31)
